Organism: Oxalobacter formigenes HC-1, genome GCF_002127965.1 (Betaproteobacteria); 12 of 15 orthologous groups of one pathway present.

- AccA, Acetyl-CoA carboxylase alpha subunit (COG0825; EC 6.4.1.2): BRW83_RS10930 (WP_005879386.1, 324 aa)
- AccB, Biotin carboxyl carrier protein (COG0511): BRW83_RS02635 (WP_005881797.1, 159 aa)
- AccC, Biotin carboxylase (COG0439; EC 6.3.4.14): BRW83_RS02630 (WP_005881799.1, 453 aa)
- AccD, Acetyl-CoA carboxylase beta subunit (COG0777; EC 6.4.1.2): BRW83_RS03875 (WP_005881382.1, 289 aa), BRW83_RS06970 (WP_036602867.1, 277 aa)
- FabD, Malonyl CoA-acyl carrier protein transacylase (COG0331; EC 2.3.1.39): BRW83_RS06955 (WP_005880553.1, 310 aa), BRW83_RS10655 (WP_005879468.1, 310 aa)
- FabH, 3-oxoacyl-[acyl-carrier-protein] synthase III (COG0332; EC 2.3.1.41;EC 2.3.1.180): BRW83_RS10660 (WP_005879466.1, 328 aa)
- FabG, 3-oxoacyl-[acyl-carrier-protein] reductase (COG1028; EC 1.1.1.100): BRW83_RS01970 (WP_005882037.1, 262 aa), BRW83_RS06935 (WP_005880557.1, 252 aa), BRW83_RS10650 (WP_005879470.1, 251 aa)
- FabA, 3-hydroxymyristoyl/3-hydroxydecanoyl-[acyl carrier protein] dehydratase (COG0764; EC 4.2.1.59): BRW83_RS10140 (WP_005879594.1, 155 aa)
- FabI, Enoyl-[acyl-carrier-protein] reductase (COG0623; EC 1.3.1.9): BRW83_RS04350 (WP_005881239.1, 267 aa)
- FabB, 3-oxoacyl-[acyl-carrier-protein] synthase (COG0304; EC 2.3.1.41): BRW83_RS10640 (WP_222431037.1, 412 aa)
- CaiD, Enoyl-CoA hydratase/carnithine racemase (COG1024; EC 4.2.1.17;EC 4.2.1.149): BRW83_RS10740 (WP_005879441.1, 274 aa)
- AcpP, Acyl carrier protein (COG0236): BRW83_RS10645 (WP_005879472.1, 79 aa)
Not found in this genome: PaaJ (COG0183), FadB (COG1250), CaiA (COG1960)

Pathway or system: Fatty acids biosynthesis.
